Pathway: Basal transcription factors - Pyrobaculum oguniense
KEGG pathway pog03022
Organism: Pyrobaculum oguniense (Prokaryotes > Archaea > Thermoproteota > Pyrobaculum)
Projected from a reference pathway through KEGG orthologs, so not all of it need apply to this organism.
Class: Genetic Information Processing > Transcription

## Genes
* Pogu_0146: Transcription initiation factor TFIIIB, Brf1 subunit/Transcription initiation factor TFIIB [K03124]
* Pogu_0389: Transcription initiation factor TFIIIB, Brf1 subunit/Transcription initiation factor TFIIB [K03124]
* Pogu_1526: TATA-box binding protein (TBP), component of TFIID and TFIIIB [K03120]
* Pogu_2455: Transcription initiation factor IIE, alpha subunit [K03136]
* Pogu_0857: Rad3-related DNA helicase [K10844; EC 5.6.2.3]

## Related pathways
* RNA polymerase; Nucleotide excision repair
